Glycine cleavage in Jeongeupia USM3

Genome GCF_001808185.1 (Betaproteobacteria); 2 of 5 orthologous groups present.

- GcvH, Glycine cleavage system protein H (lipoate-binding) (COG0509): BJP62_RS16795 (WP_070531595.1, 125 aa)
- Lpd, Dihydrolipoyl dehydrogenase (COG1249; EC 1.8.1.4): BJP62_RS00915 (WP_070525606.1, 477 aa), BJP62_RS11855 (WP_070529840.1, 462 aa), BJP62_RS14025 (WP_070530549.1, 455 aa), BJP62_RS16270 (WP_070531352.1, 592 aa)
  N(6)-[(R)-dihydrolipoyl]-L-lysyl-[protein] + NAD(+) = N(6)-[(R)-lipoyl]-L-lysyl-[protein] + NADH + H(+)
Not found in this genome: GcvP1 (COG0403), GcvP2 (COG1003), GcvT (COG0404)
